Multi-process regulation > TOR (Target Of Rapamycin) signalling
Glycine max, MapMan bin assignment (PLAZA 5.0)

Identifier: 27.10
Parent bin: Multi-process regulation
Child terms with annotated genes: Multi-process regulation > TOR (Target Of Rapamycin) signalling > TORC complex (6); Multi-process regulation > TOR (Target Of Rapamycin) signalling > TOR kinase substrates (10); Multi-process regulation > TOR (Target Of Rapamycin) signalling > protein kinase (YAK1) (2)

Multi-process regulation > TOR (Target Of Rapamycin) signalling > TORC complex (6):
- LOC100777178 (regulatory-associated protein of TOR 1)
- LOC100779159 (regulatory-associated protein of TOR 1)
- LOC100781599 (protein LST8 homolog)
- LOC100812024 (target of rapamycin complex subunit LST8-1)
- LOC100816446 (serine/threonine-protein kinase TOR)
- LOC100816558 (serine/threonine-protein kinase TOR)

Multi-process regulation > TOR (Target Of Rapamycin) signalling > TOR kinase substrates (10):
LOC102668745, LOC100806217, LOC100800825, S6K1B, LOC100798259, LOC100815729, LOC100784244, S6K1A, LOC100809081, LOC100803509

Multi-process regulation > TOR (Target Of Rapamycin) signalling > protein kinase (YAK1) (2):
- LOC100786931 (dual specificity protein kinase YAK1 homolog)
- LOC100792777 (dual specificity protein kinase YAK1 homolog)
